MapMan bin: Solute transport > channels > magnesium cation transporter (MMgT)
Species: Petunia axillaris
Database: MapMan bin assignment (PLAZA 5.0)
Identifier: 24.3.13
Parent bin: Solute transport > channels

Genes assigned to this bin (1):
- Peaxi162Scf00701g00029
